Organism: Photinus pyralis. Proteins placed by automatic annotation (unreviewed entries).

Other members. Genes: PPYR_09023 (A0A1Y1JQP0), PPYR_08087 (A0A1Y1JUP4)

Pathway: phosphatidylcholine biosynthesis (phospholipid metabolism) in Photinus pyralis.
